Pathway: DNA replication - Plasmodium reichenowi
KEGG pathway prei03030
Organism: Plasmodium reichenowi (Eukaryotes > Protists > Alveolates > Apicomplexans)
The steps and any description are KEGG's general ones. This genome's genes are matched to them by orthology.
Class: Genetic Information Processing > Replication and repair

A complex network of interacting proteins and enzymes is required for DNA replication. Generally, DNA replication follows a multistep enzymatic pathway. At the DNA replication fork, a DNA helicase (DnaB or MCM complex) precedes the DNA synthetic machinery and unwinds the duplex parental DNA in cooperation with the SSB or RPA. On the leading strand, replication occurs continuously in a 5 to 3 direction, whereas on the lagging strand, DNA replication occurs discontinuously by synthesis and joining of short Okazaki fragments. In prokaryotes, the leading strand replication apparatus consists of a DNA polymerase (pol III core), a sliding clamp (beta), and a clamp loader (gamma delta complex). The DNA primase (DnaG) is needed to form RNA primers. Normally, during replication of the lagging-strand DNA template, an RNA primer is removed either by an RNase H or by the 5 to 3 exonuclease activity of DNA pol I, and the DNA ligase joins the Okazaki fragments. In eukaryotes, three DNA polymerases (alpha, delta, and epsilon) have been identified. DNA primase forms a permanent complex with DNA polymerase alpha. PCNA and RFC function as a clamp and a clamp loader. FEN 1 and RNase H1 remove the RNA from the Okazaki fragments and DNA ligase I joins the DNA.

Genes:
* PRSY57_0508000: single-stranded DNA-binding protein [K03111]
* PRSY57_0407000: replication protein A large subunit [K07466]
* PRSY57_1225900: proliferating cell nuclear antigen 2 [K04802]
* PRSY57_0405900: flap endonuclease 1 [K04799; EC 3.1.-.-]
* PRSY57_1303100: DNA ligase I [K10747; EC 6.5.1.1, 6.5.1.6, 6.5.1.7]
* PRSY57_0409300: DNA polymerase alpha [K02320; EC 2.7.7.7]
* PRSY57_1462500: DNA polymerase alpha subunit, putative [K02321]
* PRSY57_1438000: DNA primase small subunit, putative [K02684; EC 2.7.7.102]
* PRSY57_0909000: DNA primase large subunit, putative [K02685]
* PRSY57_1016400: DNA polymerase delta catalytic subunit [K02327; EC 2.7.7.7]
* PRSY57_0307300: DNA polymerase epsilon subunit b, putative [K02328]
* PRSY57_0628700: DNA polymerase epsilon, catalytic subunit a, putative [K02324; EC 2.7.7.7]
* PRSY57_1233500: DNA polymerase epsilon subunit b, putative [K02325; EC 2.7.7.7]
* PRSY57_1417100: DNA replication licensing factor MCM2, putative [K02540; EC 5.6.2.3]
* PRSY57_0526100: DNA replication licensing factor MCM3, putative [K02541; EC 5.6.2.3]
* PRSY57_1316100: DNA replication licensing factor MCM4, putative [K02212; EC 5.6.2.3]
* PRSY57_1211000: DNA replication licensing factor MCM5, putative [K02209; EC 5.6.2.3]
* PRSY57_1354000: DNA replication licensing factor MCM6, putative [K02542; EC 5.6.2.3]
* PRSY57_0703600: DNA replication licensing factor MCM7, putative [K02210; EC 5.6.2.3]
* PRSY57_1441400: replication factor A protein 3, putative [K10740]
* PRSY57_0218500: replication factor C subunit 1, putative [K10754]
* PRSY57_0216900: replication factor C subunit 2, putative [K10755]
* PRSY57_1241100: replication factor C subunit 4, putative [K10755]
* PRSY57_1109600: replication factor C subunit 5, putative [K10756]
* PRSY57_1462400: replication factor C3, putative [K10756]
* PRSY57_0622300: ribonuclease H2 subunit A, putative [K10743; EC 3.1.26.4]
